LPS lipid A biosynthesis in Sunxiuqinia dokdonensis

Class: Bacterial outer membrane biogenesis. Proteins placed by automatic annotation (unreviewed entries).

Member: UDP-3-O-(3-hydroxymyristoyl)glucosamine N-acyltransferase (EC 2.3.1.191). Genes: lpxD (NC99_24050, A0A0L8V8E4)
  a UDP-3-O-[(3R)-3-hydroxyacyl]-alpha-D-glucosamine + a (3R)-hydroxyacyl-[ACP] = a UDP-2-N,3-O-bis[(3R)-3-hydroxyacyl]-alpha-D-glucosamine + holo-[ACP] + H(+) [RHEA:53836]
